Bacterial invasion of epithelial cells - Culex quinquefasciatus (southern house mosquito)
KEGG pathway cqu05100
Organism: Culex quinquefasciatus (southern house mosquito) (Eukaryotes > Animals > Insects > Diptera)
Derived from the reference map by orthology, which does not show that the pathway is active here.
Class: Human Diseases > Infectious disease: bacterial

Many pathogenic bacteria can invade phagocytic and non-phagocytic cells and colonize them intracellularly, then become disseminated to other cells. Invasive bacteria induce their own uptake by non-phagocytic host cells (e.g. epithelial cells) using two mechanisms referred to as zipper model and trigger model. Listeria, Staphylococcus, Streptococcus, and Yersinia are examples of bacteria that enter using the zipper model. These bacteria express proteins on their surfaces that interact with cellular receptors, initiating signalling cascades that result in close apposition of the cellular membrane around the entering bacteria. Shigella and Salmonella are the examples of bacteria entering cells using the trigger model. These bacteria use type III secretion systems to inject protein effectors that interact with the actin cytoskeleton.

Interactions and regulation (reference wiring, genes placed by orthology):
* CpipJ_CPIJ006700 [CTNNB1] is linked to CpipJ_CPIJ005773 [CTNNA] (relation type not given).
* CpipJ_CPIJ007458 [SRC] activates CpipJ_CPIJ006350 [CTTN] and CpipJ_CPIJ017572 [PTK2]/CpipJ_CPIJ017573 [PTK2].
* CpipJ_CPIJ006350 [CTTN] activates CpipJ_CPIJ013552 [DNM1_3].
* CpipJ_CPIJ006690 [ITGB1] activates CpipJ_CPIJ016644 [ILK].
* CpipJ_CPIJ016644 [ILK] phosphorylates CpipJ_CPIJ003871 [PXN]/CpipJ_CPIJ010989 [PXN].
* CpipJ_CPIJ003871 [PXN]/CpipJ_CPIJ010989 [PXN] activates CpipJ_CPIJ005785 [ACTB_G1] group (CpipJ_CPIJ005785 [ACTB_G1], CpipJ_CPIJ005786 [ACTB_G1], CpipJ_CPIJ009808 [ACTB_G1], CpipJ_CPIJ012090 [ACTB_G1], CpipJ_CPIJ012570 [ACTB_G1], CpipJ_CPIJ012572 [ACTB_G1], CpipJ_CPIJ012573 [ACTB_G1], CpipJ_CPIJ012574 [ACTB_G1], CpipJ_CPIJ016462 [ACTB_G1]).
* CpipJ_CPIJ011236 [PIK3R1_2_3]/CpipJ_CPIJ018151 [PIK3R1_2_3]/CpipJ_CPIJ005543 [PIK3CA_B_D] activates CpipJ_CPIJ014902 [CDC42].
* CpipJ_CPIJ014902 [CDC42] activates CpipJ_CPIJ006699 [WASL].
* CpipJ_CPIJ006699 [WASL] activates CpipJ_CPIJ000683 [ACTR2] group (CpipJ_CPIJ000683 [ACTR2], CpipJ_CPIJ015392 [ACTR3], CpipJ_CPIJ016054 [ACTR3], CpipJ_CPIJ012795 [ARPC5], CpipJ_CPIJ014826 [ARPC4], CpipJ_CPIJ013834 [ARPC3], CpipJ_CPIJ010029 [ARPC1A_B], CpipJ_CPIJ010958 [ARPC2]).
* CpipJ_CPIJ000683 [ACTR2] group activates CpipJ_CPIJ005785 [ACTB_G1] group.
* CpipJ_CPIJ002444 [CRK] activates CpipJ_CPIJ002759 [DOCK1].
* CpipJ_CPIJ002759 [DOCK1] activates CpipJ_CPIJ001400 [RAC1]/CpipJ_CPIJ009514 [RAC1]/CpipJ_CPIJ013262 [RAC1].
* CpipJ_CPIJ004175 [ELMO1] activates CpipJ_CPIJ002759 [DOCK1].
* CpipJ_CPIJ019001 [RHOA] activates CpipJ_CPIJ005785 [ACTB_G1] group.
* CpipJ_CPIJ013873 [VCL] activates CpipJ_CPIJ005785 [ACTB_G1] group.

Genes:
* CpipJ_CPIJ006700: armadillo [K02105]
* CpipJ_CPIJ005773: actin binding protein [K05691]
* CpipJ_CPIJ011236: phosphatidylinositol 3-kinase regulatory subunit [K02649]
* CpipJ_CPIJ018151: phosphatidylinositol 3-kinase regulatory subunit [K02649]
* CpipJ_CPIJ005543: phosphatidylinositol 3-kinase 1 [K00922; EC 2.7.1.153]
* CpipJ_CPIJ002444: adapter molecule Crk [K04438]
* CpipJ_CPIJ002759: dedicator of cytokinesis protein 1 [K13708]
* CpipJ_CPIJ014902: CDC42 [K04393]
* CpipJ_CPIJ001400: rho GTPase [K04392]
* CpipJ_CPIJ009514: Cdc42 protein [K04392]
* CpipJ_CPIJ013262: cell division control protein 42 [K04392]
* CpipJ_CPIJ006699: wiskott-aldrich syndrome protein [K23612]
* CpipJ_CPIJ000683: actin [K17260]
* CpipJ_CPIJ015392: actin [K18584]
* CpipJ_CPIJ016054: actin [K18584]
* CpipJ_CPIJ010029: suppressor of profilin 2 [K05757]
* CpipJ_CPIJ010958: Conserved hypothetical protein [K05758]
* CpipJ_CPIJ013834: ARP2/3 complex 21 kDa subunit [K05756]
* CpipJ_CPIJ014826: ARP2/3 complex 20 kDa subunit [K05755]
* CpipJ_CPIJ012795: arp2/3 complex 16 kd subunit [K05754]
* CpipJ_CPIJ005785: actin-87E [K05692]
* CpipJ_CPIJ005786: actin-2 [K05692]
* CpipJ_CPIJ009808: conserved hypothetical protein [K05692]
* CpipJ_CPIJ012090: actin [K05692]
* CpipJ_CPIJ012570: actin-5 [K05692]
* CpipJ_CPIJ012572: actin [K05692]
* CpipJ_CPIJ012573: actin [K05692]
* CpipJ_CPIJ012574: actin [K05692]
* CpipJ_CPIJ016462: actin 1 [K05692]
* CpipJ_CPIJ008922: septin [K16942]
* CpipJ_CPIJ018128: septin [K16939]
* CpipJ_CPIJ019806: conserved hypothetical protein [K16939]
* CpipJ_CPIJ012192: conserved hypothetical protein [K04707; EC 2.3.2.27]
* CpipJ_CPIJ006219: shc transforming protein [K06279]
* CpipJ_CPIJ013552: dynamin [K01528; EC 3.6.5.5]
* CpipJ_CPIJ014882: clathrin heavy chain [K04646]
* CpipJ_CPIJ006350: cortactin [K06106]
* CpipJ_CPIJ007458: tyrosine-protein kinase src64b [K05704; EC 2.7.10.2]
* CpipJ_CPIJ017572: focal adhesion kinase [K05725; EC 2.7.10.2]
* CpipJ_CPIJ017573: focal adhesion kinase [K05725; EC 2.7.10.2]
* CpipJ_CPIJ003871: paxillin [K05760]
* CpipJ_CPIJ010989: paxillin [K05760]
* CpipJ_CPIJ006690: integrin beta-PS [K05719]
* CpipJ_CPIJ016644: integrin-linked protein kinase [K06272; EC 2.7.11.1]
* CpipJ_CPIJ007942: rev7 [K13728]
* CpipJ_CPIJ004175: engulfment and cell motility protein 3 [K12366]
* CpipJ_CPIJ019001: GTPase_rho [K04513]
* CpipJ_CPIJ013873: vinculin [K05700]
